One carbon pool by folate - Virgibacillus dokdonensis
KEGG pathway vpn00670
Organism: Virgibacillus dokdonensis (Prokaryotes > Bacteria > Bacilli > Virgibacillus)
Genes are placed on KEGG's reference pathway by orthology. The organism may not use every step.
Class: Metabolism > Metabolism of cofactors and vitamins

## C1-unit interconversion, prokaryotes (module M00140, complete in this genome)
1. Tetrahydrofolate <=> 5,10-Methylenetetrahydrofolate. 5,10-Methylenetetrahydrofolate + Glycine + H2O <=> Tetrahydrofolate + L-Serine (R00945, EC 2.1.2.1). Catalysed by glycine hydroxymethyltransferase: glyA (A21D_00942).
2. 5,10-Methylenetetrahydrofolate <=> 5,10-Methenyltetrahydrofolate. 5,10-Methylenetetrahydrofolate + NADP+ <=> 5,10-Methenyltetrahydrofolate + NADPH (R01220, EC 1.5.1.5). Catalysed by methylenetetrahydrofolate dehydrogenase (NADP+) / methenyltetrahydrofolate cyclohydrolase: folD (A21D_03274).
3. 5,10-Methenyltetrahydrofolate <=> 10-Formyltetrahydrofolate. 5,10-Methenyltetrahydrofolate + H2O <=> 10-Formyltetrahydrofolate + H+ (R01655, EC 3.5.4.9). Catalysed by methylenetetrahydrofolate dehydrogenase (NADP+) / methenyltetrahydrofolate cyclohydrolase: folD.
4. 10-Formyltetrahydrofolate <=> Tetrahydrofolate. Tetrahydrofolate + Formate + ATP <=> ADP + Orthophosphate + 10-Formyltetrahydrofolate (R00943, EC 6.3.4.3). Catalysed by formate--tetrahydrofolate ligase: fhs1 (A21D_03421).

## Betaine biosynthesis, choline => betaine (module M00555, complete in this genome)
1. Choline => Betaine aldehyde. Choline + NAD+ <=> Betaine aldehyde + NADH + H+ (R08557, EC 1.1.1.1). Catalysed by choline dehydrogenase: gbsB (A21D_02193). Alternatively: Choline + NADP+ <=> Betaine aldehyde + NADPH + H+ (R08558, EC 1.1.1.1). Catalysed by choline dehydrogenase: gbsB.
2. Betaine aldehyde => Betaine. Betaine aldehyde + NAD+ + H2O <=> Betaine + NADH + 2 H+ (R02565, EC 1.2.1.8). Catalysed by betaine-aldehyde dehydrogenase: gbsA (A21D_02194). Alternatively: Betaine aldehyde + NADP+ + H2O <=> Betaine + NADPH + 2 H+ (R02566, EC 1.2.1.8). Catalysed by betaine-aldehyde dehydrogenase: gbsA.

## Further reactions
- Betaine => N,N-Dimethylglycine. Betaine + L-Homocysteine <=> N,N-Dimethylglycine + L-Methionine (R02821, EC 2.1.1.5). Catalysed by betaine-homocysteine S-methyltransferase: A21D_02277.
- L-Methionine => S-Adenosyl-L-methionine. Orthophosphate + Diphosphate + S-Adenosyl-L-methionine <=> ATP + L-Methionine + H2O (R00177, EC 2.5.1.6). Catalysed by S-adenosylmethionine synthetase: metK (A21D_02885).
- 5-Methyltetrahydrofolate <=> Tetrahydrofolate. 5-Methyltetrahydrofolate + L-Homocysteine <=> Tetrahydrofolate + L-Methionine (R00946, EC 2.1.1.13). Catalysed by methionine synthase / methylenetetrahydrofolate reductase (NADH): yitJ (A21D_01129).
- Tetrahydrofolate <=> 5,10-Methylenetetrahydrofolate. [Protein]-S8-aminomethyldihydrolipoyllysine + Tetrahydrofolate <=> Dihydrolipoylprotein + 5,10-Methylenetetrahydrofolate + Ammonia (R04125, EC 2.1.2.10). Catalysed by glycine cleavage system T protein (aminomethyltransferase): gcvT (A21D_03252).
- 5,10-Methylenetetrahydrofolate <=> Dihydrofolate. dUMP + 5,10-Methylenetetrahydrofolate <=> Dihydrofolate + dTMP (R02101, EC 2.1.1.45). Catalysed by thymidylate synthase: thyA_1 (A21D_00455), thyA_2 (A21D_03425).
- Dihydrofolate <=> Tetrahydrofolate. Tetrahydrofolate + NAD+ <=> Dihydrofolate + NADH + H+ (R00936, EC 1.5.1.3). Catalysed by dihydrofolate reductase: dfrA (A21D_03426).
- Dihydrofolate <=> Tetrahydrofolate. Tetrahydrofolate + NADP+ <=> Dihydrofolate + NADPH + H+ (R00939, EC 1.5.1.3). Catalysed by dihydrofolate reductase: dfrA.
- 5,10-Methylenetetrahydrofolate => 5-Methyltetrahydrofolate. 5-Methyltetrahydrofolate + NAD+ <=> 5,10-Methylenetetrahydrofolate + NADH + H+ (R07168, EC 1.5.1.54). Catalysed by methionine synthase / methylenetetrahydrofolate reductase (NADH): yitJ.
- 5,10-Methenyltetrahydrofolate => Folinic acid. Folinic acid <=> 5,10-Methenyltetrahydrofolate + H2O (R02300, EC 2.1.2.10). Catalysed by glycine cleavage system T protein (aminomethyltransferase): gcvT.
- Folinic acid => 5,10-Methenyltetrahydrofolate. ATP + Folinic acid + H+ <=> ADP + Orthophosphate + 5,10-Methenyltetrahydrofolate (R02301, EC 6.3.3.2). Catalysed by 5-formyltetrahydrofolate cyclo-ligase: A21D_03229.
- 5,10-Methenyltetrahydrofolate => Tetrahydrofolate. 5'-Phosphoribosylglycinamide + 5,10-Methenyltetrahydrofolate + H2O <=> 5'-Phosphoribosyl-N-formylglycinamide + Tetrahydrofolate (R04326, EC 2.1.2.2). Catalysed by phosphoribosylglycinamide formyltransferase 1: purN (A21D_02235).
- 10-Formyltetrahydrofolate => Tetrahydrofolate. 10-Formyltetrahydrofolate + H2O <=> Formate + Tetrahydrofolate (R00944, EC 3.5.1.10). Catalysed by formyltetrahydrofolate deformylase: purU (A21D_00236).
- 10-Formyltetrahydrofolate <=> Tetrahydrofolate. 10-Formyltetrahydrofolate + 5'-Phosphoribosylglycinamide <=> Tetrahydrofolate + 5'-Phosphoribosyl-N-formylglycinamide (R04325, EC 2.1.2.2). Catalysed by phosphoribosylglycinamide formyltransferase 1: purN.
- 10-Formyltetrahydrofolate <=> Tetrahydrofolate. 10-Formyltetrahydrofolate + 1-(5'-Phosphoribosyl)-5-amino-4-imidazolecarboxamide <=> Tetrahydrofolate + 1-(5'-Phosphoribosyl)-5-formamido-4-imidazolecarboxamide (R04560, EC 2.1.2.3). Catalysed by phosphoribosylaminoimidazolecarboxamide formyltransferase / IMP cyclohydrolase: purH (A21D_02236).
- Folate => Tetrahydrofolate. Tetrahydrofolate + 2 NAD+ <=> Folate + 2 NADH + 2 H+ (R00937, EC 1.5.1.3). Catalysed by dihydrofolate reductase: dfrA.
- Folate => Tetrahydrofolate. Tetrahydrofolate + 2 NADP+ <=> Folate + 2 NADPH + 2 H+ (R00940, EC 1.5.1.3). Catalysed by dihydrofolate reductase: dfrA.
- Folate <=> Dihydrofolate. Dihydrofolate + NAD+ <=> Folate + NADH + H+ (R02235, EC 1.5.1.3). Catalysed by dihydrofolate reductase: dfrA.
- Folate <=> Dihydrofolate. Dihydrofolate + NADP+ <=> Folate + NADPH + H+ (R02236, EC 1.5.1.3). Catalysed by dihydrofolate reductase: dfrA.

## Other genes on the map
- gcvPA (A21D_03253): putative glycine dehydrogenase (decarboxylating) subunit 1 [K00282; EC 1.4.4.2]
- gcvPB (A21D_03254): putative glycine dehydrogenase (decarboxylating) subunit 2 [K00283; EC 1.4.4.2]
- pdhD_1 (A21D_01210): Dihydrolipoyl dehydrogenase [K00382; EC 1.8.1.4]
- pdhD_2 (A21D_03290): Dihydrolipoyl dehydrogenase [K00382; EC 1.8.1.4]
- pdhD_3 (A21D_03791): Dihydrolipoyl dehydrogenase [K00382; EC 1.8.1.4]
- gcvH (A21D_00056): Glycine cleavage system H protein [K02437]

## Modules complete in this genome
- Tetrahydrofolate biosynthesis, GTP => THF (M00126)
- C1-unit interconversion, prokaryotes (M00140)
- Betaine biosynthesis, choline => betaine (M00555)
- Glycine cleavage system (M00621)
